# Protein modification > targeting peptide maturation > endomembrane system > site-1 protease (S1P)

Organism: Eragrostis curvula
Source: MapMan bin assignment (PLAZA 5.0)

Genes assigned to this bin (1):
- EJB05_46056

Identifier: 18.11.1.2
Parent bin: Protein modification > targeting peptide maturation > endomembrane system
